AGORA2 Cutibacterium acnes PA 21 1 L1: Purine catabolism
Organism: Cutibacterium acnes PA 21 1 L1
10 reactions and 8 genes.

1. 5aizc decarboxylase (5AIZCDC), EC 4.1.1.21
   5-amino-1-(5-phospho-D-ribosyl)imidazole-4-carboxylate + H+ → 5-amino-1-(5-phospho-D-ribosyl)imidazole + CO2  (cytosol)
   Genes: (Cutibacterium_acnes_PA_21_1_L1__.RAST.CDS.1822 and Cutibacterium_acnes_PA_21_1_L1__.RAST.CDS.1821) or Cutibacterium_acnes_PA_21_1_L1__.RAST.CDS.1822 or Cutibacterium_acnes_PA_21_1_L1__.RAST.CDS.1821
   MetaNetX MNXR81638

2. Adenosine Deaminase (ADA), EC 3.5.4.4
   Adenosine + H2O + H+ → Inosine + Ammonium  (cytosol)
   Genes: Cutibacterium_acnes_PA_21_1_L1__.RAST.CDS.2413
   Rhea 24411; KEGG R01560; MetaNetX MNXR95432

3. Purine-Nucleoside Phosphorylase (Inosine) (PUNP5), EC 2.4.2.1, 2.4.2.15
   Inosine + phosphate ⇌ Hypoxanthine + alpha-D-Ribose 1-phosphate  (cytosol)
   Genes: Cutibacterium_acnes_PA_21_1_L1__.RAST.CDS.1844
   Rhea 27649; KEGG R01863; MetaNetX MNXR103347

4. Purine-Nucleoside Phosphorylase (Deoxyinosine) (PUNP6), EC 2.4.2.1, 2.4.2.4
   Deoxyinosine + phosphate ⇌ 2-Deoxy-D-ribose 1-phosphate + Hypoxanthine  (cytosol)
   Genes: Cutibacterium_acnes_PA_21_1_L1__.RAST.CDS.1844
   Rhea 27753; KEGG R02748; MetaNetX MNXR103348

5. Purine-Nucleoside Phosphorylase (Deoxyadenosine) (PUNP2), EC 2.4.2.1
   2-deoxyadenosine + phosphate ⇌ 2-Deoxy-D-ribose 1-phosphate + Adenine  (cytosol)
   Genes: Cutibacterium_acnes_PA_21_1_L1__.RAST.CDS.1844
   Rhea 27745; KEGG R02557; MetaNetX MNXR103344

6. Purine-Nucleoside Phosphorylase (Deoxyguanosine) (PUNP4), EC 2.4.2.1, 2.4.2.4
   Deoxyguanosine + phosphate ⇌ 2-Deoxy-D-ribose 1-phosphate + Guanine  (cytosol)
   Genes: Cutibacterium_acnes_PA_21_1_L1__.RAST.CDS.1844
   Rhea 27741; KEGG R01969; MetaNetX MNXR103346

7. Purine-Nucleoside Phosphorylase (Guanosine) (PUNP3), EC 2.4.2.1, 2.4.2.15
   Guanosine + phosphate ⇌ Guanine + alpha-D-Ribose 1-phosphate  (cytosol)
   Genes: Cutibacterium_acnes_PA_21_1_L1__.RAST.CDS.1844
   Rhea 13236; KEGG R02147; MetaNetX MNXR103345

8. adenosine hydrolase (ADNUC), EC 3.2.2.8
   Adenosine + H2O → Adenine + D-ribose  (cytosol)
   Genes: Cutibacterium_acnes_PA_21_1_L1__.RAST.CDS.2199
   MetaNetX MNXR68287

9. 5-Nucleotidase (IMP) (NTD11), EC 3.1.3.5, 3.1.3.99
   H2O + IMP → Inosine + phosphate  (cytosol)
   Genes: Cutibacterium_acnes_PA_21_1_L1__.RAST.CDS.2220
   Rhea 27721; KEGG R01126; MetaNetX MNXR102030

10. Xanthine phosphoribosyltransferase, reversible (XPPTr), EC 2.4.2.22, 2.4.2.8
   Diphosphate + Xanthosine 5-phosphate ⇌ 5-Phospho-alpha-D-ribose 1-diphosphate + Xanthine  (cytosol)
   Genes: Cutibacterium_acnes_PA_21_1_L1__.RAST.CDS.285 or Cutibacterium_acnes_PA_21_1_L1__.RAST.CDS.673
   MetaNetX MNXR70076

Genes: Cutibacterium_acnes_PA_21_1_L1__.RAST.CDS.1822, Cutibacterium_acnes_PA_21_1_L1__.RAST.CDS.1821, Cutibacterium_acnes_PA_21_1_L1__.RAST.CDS.2413, Cutibacterium_acnes_PA_21_1_L1__.RAST.CDS.2199, Cutibacterium_acnes_PA_21_1_L1__.RAST.CDS.2220, Cutibacterium_acnes_PA_21_1_L1__.RAST.CDS.1844, Cutibacterium_acnes_PA_21_1_L1__.RAST.CDS.285, Cutibacterium_acnes_PA_21_1_L1__.RAST.CDS.673